L-methionine biosynthesis I in Penicillium fuscoglaucum
Subsystem of Pfuscoglaucum (Penicillium-GEMs), a genome-scale metabolic model of Penicillium fuscoglaucum. It holds 3 reactions and 3 genes.
The model file names no subsystems; reactions are grouped by the subsystem or pathway that their identifiers have in BiGG, VMH, KEGG or MetaCyc, so a group may be only a fragment of its pathway.

1. no name O-SUCCHOMOSERLYASE-ENZRXN
   O-succinyl-L-homoserine + L-cysteine ⇌ succinate + L-cystathionine + H+  (CCO-CYTOSOL)
   Genes: PfusFM041S112-1g11822

2. no name ENZRXN-703
   L-homocysteine + N5-methyl--tetrahydropteroyl tri-L-glutamate → tetrahydropteroyl tri-L-glutamate + L-methionine  (CCO-CYTOSOL)
   Genes: PfusFM041S036-1g06488

3. no name ENZRXN-22417
   H+ + H2O + 2-iminopropanoate → pyruvate + ammonium  (CCO-CYTOSOL)
   Genes: PfusFM041S051-2g08116

Genes: PfusFM041S112-1g11822, PfusFM041S036-1g06488, PfusFM041S051-2g08116